Organism: Hemiprocne comata. Proteins placed by automatic annotation (unreviewed entries).

Other members. Genes: Nsmce2 (HEMCOM_R09729, A0A7K9CXR2), Pias1_0 (HEMCOM_R11320, A0A7K9D4M1), Pias3 (HEMCOM_R14521, A0A7K9D699), Pias2_1 (HEMCOM_R13011, A0A7K9DKP1), Pias4 (HEMCOM_R05606, A0A7K9DTF5)

Pathway: protein sumoylation (protein modification) in Hemiprocne comata.
